# Oxidative phosphorylation - Mangifera indica (mango)
KEGG pathway minc00190
Organism: Mangifera indica (mango) (Eukaryotes > Plants > Eudicots > Sumac family)
The steps and any description are KEGG's general ones. This genome's genes are matched to them by orthology.
Class: Metabolism > Energy metabolism

Reactions:
Succinate + Quinone => Fumarate + Hydroquinone. Quinone + Succinate <=> Hydroquinone + Fumarate (R02164, EC 1.3.5.1). Catalysed by succinate dehydrogenase (ubiquinone) flavoprotein subunit: 123199422, 123212425; succinate dehydrogenase (ubiquinone) iron-sulfur subunit: 123195437, 123195861, 123223215; succinate dehydrogenase (ubiquinone) cytochrome b560 subunit: 123204607.
Ubiquinone + NADH + H+ => Ubiquinol + NAD+. Ubiquinone + NADH + H+ + 4 H+ <=> Ubiquinol + NAD+ + 4 H+ (R11945, EC 7.1.1.2). Catalysed by NADH dehydrogenase (ubiquinone) Fe-S protein 1: 123197821, 123225807; NADH dehydrogenase (ubiquinone) Fe-S protein 7: 123195206, 123200322; NADH dehydrogenase (ubiquinone) Fe-S protein 8: 123214696; NADH dehydrogenase (ubiquinone) flavoprotein 1: 123212939, 123217233; NADH dehydrogenase (ubiquinone) flavoprotein 2: 123212563, 123222399; NAD(P)H-quinone oxidoreductase subunit 1: ndhA (33351833); NAD(P)H-quinone oxidoreductase subunit 2: ndhB (33351817), ndhB (33351843); NAD(P)H-quinone oxidoreductase subunit 3: ndhC (33351773); NAD(P)H-quinone oxidoreductase subunit 4: ndhD (33351828); NAD(P)H-quinone oxidoreductase subunit 4L: ndhE (33351830); NAD(P)H-quinone oxidoreductase subunit 5: ndhF (33351824); NAD(P)H-quinone oxidoreductase subunit 6: ndhG (33351831); NAD(P)H-quinone oxidoreductase subunit H: ndhH (33351834); NAD(P)H-quinone oxidoreductase subunit I: ndhI (33351832); NAD(P)H-quinone oxidoreductase subunit J: ndhJ (33351771); NAD(P)H-quinone oxidoreductase subunit K: ndhK (33351772).
Ubiquinone + Succinate <=> Ubiquinol + Fumarate (R13223, EC 1.3.5.1). Catalysed by succinate dehydrogenase (ubiquinone) flavoprotein subunit: 123199422, 123212425; succinate dehydrogenase (ubiquinone) iron-sulfur subunit: 123195437, 123195861, 123223215.

Other genes on the map:
123192172: NADH dehydrogenase (ubiquinone) 1 alpha subcomplex subunit 6 [K03950]
123192275: cytochrome b-c1 complex subunit Rieske-4, mitochondrial-like [K00411; EC 7.1.1.8]
123192299: cytochrome c [K08738]
123192470: V-type H+-transporting ATPase subunit G [K02152]
123192746: F-type H+-transporting ATPase subunit gamma [K02115]
123192782: NADH dehydrogenase (ubiquinone) 1 alpha subcomplex subunit 6 [K03950]
123193148: F-type H+-transporting ATPase subunit d [K02138]
123193458: external alternative NAD(P)H-ubiquinone oxidoreductase B2, mitochondrial-like [K03885; EC 1.6.5.9]
123193896: plasma membrane ATPase [K01535; EC 7.1.2.1]
123194048: cytochrome c oxidase subunit 6b [K02267]
123194061: F-type H+-transporting ATPase subunit g [K02140]
123194131: plasma membrane ATPase 4-like isoform X1 [K01535; EC 7.1.2.1]
123194345: F-type H+-transporting ATPase subunit b [K02109]
123194643: V-type H+-transporting ATPase 21kDa proteolipid subunit [K03661]
123195159: ubiquinol-cytochrome c reductase subunit 7 [K00417]
123195570: NADH dehydrogenase (ubiquinone) 1 alpha subcomplex subunit 2 [K03946]
123196225: V-type H+-transporting ATPase subunit C [K02148]
123196314: external alternative NAD(P)H-ubiquinone oxidoreductase B1, mitochondrial-like [K03885; EC 1.6.5.9]
123196437: cytochrome b-c1 complex subunit Rieske-4, mitochondrial-like [K00411; EC 7.1.1.8]
123196943: NADH dehydrogenase (ubiquinone) 1 beta subcomplex subunit 10 [K03966]
123197171: NADH dehydrogenase (ubiquinone) 1 alpha subcomplex subunit 5 [K03949]
123197376: plasma membrane ATPase 1-like [K01535; EC 7.1.2.1]
123197580: V-type H+-transporting ATPase subunit d [K02146]
123198596: V-type H+-transporting ATPase 16kDa proteolipid subunit [K02155]
123198627: cytochrome c oxidase subunit 6a [K02266]
123199768: soluble inorganic pyrophosphatase 4-like [K01507; EC 3.6.1.1]
123200147: F-type H+-transporting ATPase subunit g [K02140]
123200167: ubiquinol-cytochrome c reductase subunit 7 [K00417]
123200351: F-type H+-transporting ATPase subunit b [K02109]
123200595: plasma membrane ATPase [K01535; EC 7.1.2.1]
123200642: V-type H+-transporting ATPase 21kDa proteolipid subunit [K03661]
123200769: cytochrome c oxidase subunit 6b [K02267]
123200899: NADH dehydrogenase (ubiquinone) Fe-S protein 6 [K03939]
123200911: V-type H+-transporting ATPase subunit F [K02151]
123200964: ATPase 8, plasma membrane-type-like isoform X1 [K01535; EC 7.1.2.1]
123201350: F-type H+-transporting ATPase subunit a [K02126]
123201403: F-type H+-transporting ATPase subunit gamma [K02115]
123201406: soluble inorganic pyrophosphatase 4-like isoform X1 [K01507; EC 3.6.1.1]
123201410: cytochrome c oxidase assembly protein COX15 [K02259; EC 1.17.99.9]
123201434: V-type H+-transporting ATPase subunit e [K02153]
123201894: V-type H+-transporting ATPase subunit G [K02152]
123202296: NADH dehydrogenase (ubiquinone) 1 alpha subcomplex subunit 1 [K03945]
123202598: V-type H+-transporting ATPase 16kDa proteolipid subunit [K02155]
123202692: V-type H+-transporting ATPase subunit B [K02147]
123202705: F-type H+-transporting ATPase subunit delta [K02113]
123202788: ubiquinol-cytochrome c reductase subunit 6 [K00416]
123202982: cytochrome c [K08738]
123203040: cytochrome c oxidase subunit 6b [K02267]
123203560: NADH dehydrogenase (ubiquinone) Fe-S protein 4 [K03937]
123203847: NADH dehydrogenase (ubiquinone) 1 alpha/beta subcomplex 1, acyl-carrier protein [K03955]
123204019: plasma membrane ATPase 1-like [K01535; EC 7.1.2.1]
123204027: ATPase 11, plasma membrane-type-like isoform X1 [K01535; EC 7.1.2.1]
123204120: V-type H+-transporting ATPase subunit E [K02150]
123204529: F-type H+-transporting ATPase subunit gamma [K02136]
123204647: F-type H+-transporting ATPase subunit delta [K02134]
123205017: soluble inorganic pyrophosphatase 1-like [K01507; EC 3.6.1.1]
123205018: NADH dehydrogenase (ubiquinone) Fe-S protein 6 [K03939]
123205075: NADH dehydrogenase (ubiquinone) 1 alpha subcomplex subunit 12 [K11352]
123205275: V-type H+-transporting ATPase subunit D [K02149]
123205507: cytochrome c oxidase subunit 6b [K02267]
123206130: plasma membrane ATPase 4-like isoform X1 [K01535; EC 7.1.2.1]
123206183: cytochrome c oxidase subunit 6a [K02266]
123206448: ATPase 9, plasma membrane-type [K01535; EC 7.1.2.1]
123206851: V-type H+-transporting ATPase subunit a [K02154]
123206872: F-type H+-transporting ATPase subunit g [K02140]
123207053: V-type H+-transporting ATPase subunit B [K02147]
123207149: cytochrome c [K08738]
123207331: NADH dehydrogenase (ubiquinone) 1 alpha subcomplex subunit 6 [K03950]
123207899: plasma membrane ATPase 1-like [K01535; EC 7.1.2.1]
123208908: ubiquinol-cytochrome c reductase subunit 9 [K00419]
123209026: F-type H+-transporting ATPase subunit a [K02126]
123209323: NADH dehydrogenase (ubiquinone) 1 alpha subcomplex subunit 12 [K11352]
123209370: V-type H+-transporting ATPase subunit a [K02154]
123209416: internal alternative NAD(P)H-ubiquinone oxidoreductase A1, mitochondrial-like [K03885; EC 1.6.5.9]
123209879: V-type H+-transporting ATPase subunit E [K02150]
123209975: cytochrome c oxidase subunit 5b [K02265]
123210079: ATPase 11, plasma membrane-type [K01535; EC 7.1.2.1]
123210216: V-type H+-transporting ATPase subunit E [K02150]
123210278: NADH dehydrogenase (ubiquinone) 1 alpha subcomplex subunit 13 [K11353]
123210541: plasma membrane ATPase-like isoform X1 [K01535; EC 7.1.2.1]
123211097: V-type H+-transporting ATPase 16kDa proteolipid subunit [K02155]
123211189: ubiquinol-cytochrome c reductase cytochrome c1 subunit [K00413]
123211253: V-type proton ATPase catalytic subunit A-like [K02145; EC 7.1.2.2]
123211409: V-type H+-transporting ATPase subunit F [K02151]
123211548: ATPase 10, plasma membrane-type-like [K01535; EC 7.1.2.1]
123211684: NADH dehydrogenase (ubiquinone) 1 alpha subcomplex subunit 8 [K03952]
123211710: plasma membrane ATPase-like isoform X1 [K01535; EC 7.1.2.1]
123211732: F-type H+-transporting ATPase subunit epsilon [K02135]
123211744: F-type H+-transporting ATPase subunit g [K02140]
123211889: F-type H+-transporting ATPase subunit gamma [K02136]
123212050: F-type H+-transporting ATPase subunit delta [K02134]
123212684: V-type H+-transporting ATPase 16kDa proteolipid subunit [K02155]
123213256: V-type H+-transporting ATPase subunit a [K02154]
123213644: V-type H+-transporting ATPase subunit B [K02147]
123213847: NADH dehydrogenase (ubiquinone) 1 beta subcomplex subunit 7 [K03963]
123214000: V-type H+-transporting ATPase subunit G [K02152]
123214063: cytochrome c oxidase subunit 6a [K02266]
123214130: NADH dehydrogenase (ubiquinone) 1 beta subcomplex subunit 9 [K03965]
123214477: ATP synthase subunit beta, mitochondrial-like [K02133; EC 7.1.2.2]
123214638: soluble inorganic pyrophosphatase 6, chloroplastic-like [K01507; EC 3.6.1.1]
123214795: ubiquinol-cytochrome c reductase cytochrome c1 subunit [K00413]
123214942: F-type H+-transporting ATPase subunit O [K02137]
123215353: NADH dehydrogenase (ubiquinone) Fe-S protein 5 [K03938]
123215367: soluble inorganic pyrophosphatase 1 isoform X1 [K01507; EC 3.6.1.1]
123216011: NADH dehydrogenase (ubiquinone) 1 alpha subcomplex subunit 9 [K03953]
123216399: cytochrome c oxidase subunit 6b [K02267]
123216844: NADH dehydrogenase (ubiquinone) 1 alpha/beta subcomplex 1, acyl-carrier protein [K03955]
123217251: NADH dehydrogenase (ubiquinone) Fe-S protein 4 [K03937]
123217261: ATP synthase subunit beta, mitochondrial [K02133; EC 7.1.2.2]
123217278: plasma membrane ATPase 1-like isoform X1 [K01535; EC 7.1.2.1]
123217616: F-type H+-transporting ATPase subunit O [K02137]
123217942: V-type H+-transporting ATPase subunit D [K02149]
123218027: F-type H+-transporting ATPase subunit epsilon [K02135]
123218476: ATPase 9, plasma membrane-type [K01535; EC 7.1.2.1]
123218518: external alternative NAD(P)H-ubiquinone oxidoreductase B2, mitochondrial-like [K03885; EC 1.6.5.9]
123218697: F-type H+-transporting ATPase subunit gamma [K02115]
123218719: ATPase 10, plasma membrane-type-like isoform X1 [K01535; EC 7.1.2.1]
123218739: internal alternative NAD(P)H-ubiquinone oxidoreductase A1, mitochondrial-like [K03885; EC 1.6.5.9]
123218740: internal alternative NAD(P)H-ubiquinone oxidoreductase A1, mitochondrial-like [K03885; EC 1.6.5.9]
123219265: V-type proton ATPase catalytic subunit A [K02145; EC 7.1.2.2]
123219529: cytochrome c oxidase subunit 5b [K02265]
123220343: V-type H+-transporting ATPase subunit F [K02151]
123220366: NADH dehydrogenase (ubiquinone) 1 alpha/beta subcomplex 1, acyl-carrier protein [K03955]
123220726: soluble inorganic pyrophosphatase 4-like isoform X1 [K01507; EC 3.6.1.1]
123221010: NADH dehydrogenase (ubiquinone) 1 alpha subcomplex subunit 8 [K03952]
123221755: V-type H+-transporting ATPase subunit H [K02144]
123222308: NADH dehydrogenase (ubiquinone) 1 alpha/beta subcomplex 1, acyl-carrier protein [K03955]
123222348: V-type H+-transporting ATPase subunit C [K02148]
123223535: NADH dehydrogenase (ubiquinone) Fe-S protein 5 [K03938]
123223675: cytochrome b-c1 complex subunit Rieske-4, mitochondrial-like [K00411; EC 7.1.1.8]
123223739: V-type H+-transporting ATPase subunit e [K02153]
123223812: F-type H+-transporting ATPase subunit delta [K02113]
123224569: soluble inorganic pyrophosphatase 1-like isoform X1 [K01507; EC 3.6.1.1]
123224570: soluble inorganic pyrophosphatase 1-like [K01507; EC 3.6.1.1]
123224710: cytochrome c oxidase assembly protein subunit 11 [K02258]
123225031: protoheme IX farnesyltransferase, mitochondrial [K02257; EC 2.5.1.141]
123225479: V-type H+-transporting ATPase subunit d [K02146]
123225601: plasma membrane ATPase 1-like [K01535; EC 7.1.2.1]
123225801: cytochrome c oxidase assembly protein subunit 17 [K02260]
123226048: V-type H+-transporting ATPase subunit a [K02154]
123226212: NADH dehydrogenase (ubiquinone) 1 alpha subcomplex subunit 5 [K03949]
123227049: cytochrome b-c1 complex subunit Rieske-4, mitochondrial-like [K00411; EC 7.1.1.8]
123227090: NADH dehydrogenase (ubiquinone) 1 beta subcomplex subunit 9 [K03965]
123227123: V-type H+-transporting ATPase subunit D [K02149]
123227275: ubiquinol-cytochrome c reductase subunit 9 [K00419]
123227461: soluble inorganic pyrophosphatase 6, chloroplastic-like [K01507; EC 3.6.1.1]
123227747: cytochrome b-c1 complex subunit Rieske-1, mitochondrial [K00411; EC 7.1.1.8]
123227839: V-type H+-transporting ATPase subunit B [K02147]
123227909: F-type H+-transporting ATPase subunit d [K02138]
123228020: V-type H+-transporting ATPase subunit a [K02154]
123228137: V-type H+-transporting ATPase 16kDa proteolipid subunit [K02155]
123228183: F-type H+-transporting ATPase subunit gamma [K02115]
123228402: ubiquinol-cytochrome c reductase cytochrome c1 subunit [K00413]
123228822: cytochrome c oxidase subunit 6b [K02267]
123228901: ubiquinol-cytochrome c reductase subunit 6 [K00416]
123229086: cytochrome c [K08738]
123229241: V-type H+-transporting ATPase 16kDa proteolipid subunit [K02155]
123229669: V-type H+-transporting ATPase subunit a [K02154]
123229772: V-type H+-transporting ATPase 16kDa proteolipid subunit [K02155]
123229825: F-type H+-transporting ATPase subunit delta [K02113]
123230126: V-type H+-transporting ATPase subunit B [K02147]
123230265: NADH dehydrogenase (ubiquinone) 1 alpha/beta subcomplex 1, acyl-carrier protein [K03955]
123230274: NADH dehydrogenase (ubiquinone) 1 alpha subcomplex subunit 1 [K03945]
atpA (33351741): ATP synthase CF1 alpha subunit [K02111; EC 7.1.2.2, 7.2.2.1]
atpF (33351742): ATP synthase CF0 subunit I [K02109]
atpH (33351743): ATP synthase CF0 subunit III [K02110]
atpI (33351744): ATP synthase CF0 subunit IV [K02108]
atpE (33351776): ATP synthase CF1 epsilon subunit [K02114]
atpB (33351777): ATP synthase CF1 beta subunit [K02112; EC 7.1.2.2, 7.2.2.1]

Compounds on the reference map, across all species:
H2O; ATP; NAD+; NADH; Oxygen; ADP; Orthophosphate; Diphosphate; Succinate; H+; Fumarate; Triphosphate

Modules complete in this genome:
NAD(P)H:quinone oxidoreductase, chloroplasts and cyanobacteria (M00145)
F-type ATPase, prokaryotes and chloroplasts (M00157)
